MapMan bin: Protein biosynthesis > organelle machinery > plastidial ribosome biogenesis > rRNA maturation > endoribonuclease (SOT1)
Species: Glycine max
Database: MapMan bin assignment (MapMan store resource 533)
Identifier: 17.6.2.1.4
Parent bin: Protein biosynthesis > organelle machinery > plastidial ribosome biogenesis > rRNA maturation

Genes assigned to this bin (1):
- LOC100780994 (pentatricopeptide repeat-containing protein At5g46580, chloroplastic)
